Vitamin B6 metabolism in Lautropia mirabilis ATCC 51599
Subsystem of AGORA2 Lautropia mirabilis ATCC 51599, a genome-scale metabolic model of Lautropia mirabilis ATCC 51599, version 2.01. It holds 12 reactions and 11 genes.
Reactions are grouped by the subsystem they have in other AGORA2 strains.

1. O-Phospho-4-hydroxy-L-threonine:2-oxoglutarate aminotransferase, EC 2.6.1.52
   L-glutamate + 2-Oxo-3-hydroxy-4-phosphobutanoate <-> 2-Oxoglutarate + O-Phospho-4-hydroxy-L-threonine  (cytoplasm)
   Genes: 887898.3.185.peg

2. 4-Hydroxy-L-threonine synthase, EC 4.2.3.1
   H2O + O-Phospho-4-hydroxy-L-threonine -> 4-Hydroxy-L-threonine + phosphate  (cytoplasm)
   Genes: g.3587.peg.1056

3. Pyridoxine 5-phosphate synthase, EC 2.6.99.2
   1-deoxy-D-xylulose 5-phosphate + NAD+ + O-Phospho-4-hydroxy-L-threonine -> CO2 + 2 H2O + H+ + NADH + Pyridoxine 5-phosphate + phosphate  (cytoplasm)
   Genes: 887898.3.peg.933

4. Pyridoxine 5-Phosphate Oxidase, EC 1.4.3.5
   O2 + Pyridoxine 5-phosphate -> Hydrogen peroxide + Pyridoxal 5-phosphate  (cytoplasm)
   Genes: 887898.3.1186.peg

5. pyridoxine 5-phosphate oxidase (anaerboic, EC 1.4.3.5
   NAD+ + Pyridoxine 5-phosphate -> H+ + NADH + Pyridoxal 5-phosphate  (cytoplasm)
   Genes: 887898.3.peg.1186

6. NAD-dependent threonine 4-phosphate dehydrogenase, EC 1.1.1.262
   NAD+ + O-Phospho-4-hydroxy-L-threonine <-> 2-Amino-3-oxo-4-phosphonooxybutyrate + H+ + NADH  (cytoplasm)
   Genes: 887898.3.1139_6.peg

7. 4-hydroxythreonine-4-phosphate dehydrogenase, EC 1.1.1.262
   2-Amino-3-oxo-4-phosphonooxybutyrate + H+ -> 3-Amino-2-oxopropyl phosphate + CO2  (cytoplasm)
   Genes: g.3587.peg.235

8. pyridoxine 5-phosphate synthase, EC 2.6.99.2
   3-Amino-2-oxopropyl phosphate + 1-deoxy-D-xylulose 5-phosphate -> 2 H2O + H+ + Pyridoxine 5-phosphate + phosphate  (cytoplasm)
   Genes: 887898.3.933.peg

9. Pyridoxamine Kinase, EC 2.7.1.35
   ATP + Pyridoxamine -> ADP + H+ + Pyridoxamine 5-phosphate  (cytoplasm)
   Genes: g.3587.peg.399 or g.3587.peg.1038

10. Pyridoxamine 5-Phosphate Oxidase, EC 1.4.3.5
   H2O + O2 + Pyridoxamine 5-phosphate -> Hydrogen peroxide + Ammonium + Pyridoxal 5-phosphate  (cytoplasm)
   Genes: 887898.3.peg.1186

11. Pyridoxal Kinase, EC 2.7.1.35
   ATP + Pyridoxal -> ADP + H+ + Pyridoxal 5-phosphate  (cytoplasm)
   Genes: 887898.3.1014_11.peg

12. Pyridoxine Kinase, EC 2.7.1.35
   ATP + Pyridoxine -> ADP + H+ + Pyridoxine 5-phosphate  (cytoplasm)
   Genes: g.3587.peg.399 or g.3587.peg.1038

Genes: g.3587.peg.1056, g.3587.peg.235, 887898.3.185.peg, 887898.3.1186.peg, 887898.3.peg.1186, 887898.3.peg.933, 887898.3.933.peg, 887898.3.1139_6.peg, g.3587.peg.399, g.3587.peg.1038, 887898.3.1014_11.peg